Organism: Acetomicrobium mobile DSM 13181. Proteins placed by automatic annotation (unreviewed entries).

Sub-pathway: UDP-N-acetyl-alpha-D-glucosamine from N-acetyl-alpha-D-glucosamine 1-phosphate
Step 1 of 1: UDP-N-acetylglucosamine diphosphorylase (EC 2.7.7.23); glucosamine-1-phosphate N-acetyltransferase (EC 2.3.1.157). Genes: glmU (Anamo_0674, I4BVL5)
  N-acetyl-alpha-D-glucosamine 1-phosphate + UTP + H(+) = UDP-N-acetyl-alpha-D-glucosamine + diphosphate [RHEA:13509]
  alpha-D-glucosamine 1-phosphate + acetyl-CoA = N-acetyl-alpha-D-glucosamine 1-phosphate + CoA + H(+) [RHEA:13725]

Pathway: UDP-N-acetyl-alpha-D-glucosamine biosynthesis (nucleotide-sugar biosynthesis) in Acetomicrobium mobile DSM 13181.
